Organism: Trichophyton rubrum CBS 118892. Proteins placed by automatic annotation (unreviewed entries).

Member: phosphatidylethanolamine N-methyltransferase (EC 2.1.1.17). Genes: TERG_02317 (F2SGJ5)
  a 1,2-diacyl-sn-glycero-3-phosphoethanolamine + S-adenosyl-L-methionine = a 1,2-diacyl-sn-glycero-3-phospho-N-methylethanolamine + S-adenosyl-L-homocysteine + H(+) [RHEA:11164]
Member: phosphatidyl-N-methylethanolamine N-methyltransferase (EC 2.1.1.71). Genes: TERG_02897 (F2SLI4)
  a 1,2-diacyl-sn-glycero-3-phospho-N-methylethanolamine + S-adenosyl-L-methionine = a 1,2-diacyl-sn-glycero-3-phospho-N,N-dimethylethanolamine + S-adenosyl-L-homocysteine + H(+) [RHEA:32735]
  a 1,2-diacyl-sn-glycero-3-phospho-N,N-dimethylethanolamine + S-adenosyl-L-methionine = a 1,2-diacyl-sn-glycero-3-phosphocholine + S-adenosyl-L-homocysteine + H(+) [RHEA:32739]
Member: phosphatidyl-N-methylethanolamine N-methyltransferase (EC 2.1.1.71). Genes: TERG_02897 (A0A080WJU2)
  a 1,2-diacyl-sn-glycero-3-phospho-N,N-dimethylethanolamine + S-adenosyl-L-methionine = a 1,2-diacyl-sn-glycero-3-phosphocholine + S-adenosyl-L-homocysteine + H(+) [RHEA:32739]
  a 1,2-diacyl-sn-glycero-3-phospho-N-methylethanolamine + S-adenosyl-L-methionine = a 1,2-diacyl-sn-glycero-3-phospho-N,N-dimethylethanolamine + S-adenosyl-L-homocysteine + H(+) [RHEA:32735]

Pathway: phosphatidylcholine biosynthesis (phospholipid metabolism) in Trichophyton rubrum CBS 118892.
